Organism: Heliornis fulica. Proteins placed by automatic annotation (unreviewed entries).

Sub-pathway: dimethylallyl diphosphate from isopentenyl diphosphate
Step 1 of 1: isopentenyl-diphosphate Delta-isomerase (EC 5.3.3.2). Genes: Idi1 (HELFUL_R01034, A0A7L2BAH9)
  isopentenyl diphosphate = dimethylallyl diphosphate [RHEA:23284]

Pathway: dimethylallyl diphosphate biosynthesis (isoprenoid biosynthesis) in Heliornis fulica.
